Vancomycin resistance - Allofrancisella frigidaquae
KEGG pathway afri01502
Organism: Allofrancisella frigidaquae (Prokaryotes > Bacteria > other Gammaproteobacteria > Allofrancisella)
The steps and any description are KEGG's general ones. This genome's genes are matched to them by orthology.
Only part of this genome's gene assignments is listed here.
Class: Human Diseases > Drug resistance: antimicrobial

Vancomycin (VCM) is a glycopeptide antibiotic agent that inhibits the synthesis of peptidolgycan in the production of bacterial cell walls. It is active in most Gram-positive bacteria and acts by binding to the D-Ala-D-Ala C-terminus of pentapeptide, thus blocking the addition of subunits to the peptidoglycan backbone. The resistance to VCM was first described among enterococci in the late 1980s in Europe. Subsequently, vancomycin-resistant enteococci (VRE) have been observed in many countries. The genes encoding resistance are carried on plasmids that can tranfer themselves from cell to cell and on tranponsons that can jump from plamids to the chromosome. Up to now, at least six resistance operon types are characterized, namely VanA, VanB, VanC, VanD, VanE and VanG. The VanA and VanB operons are detected on plasmids or in the chromosome, whereas the rest are found in the chromosome. In addition, Streptomyces, which is non-pathogenic, non-glycopeptide-producing actinomycete, also shows high-level resistance to VCM. In Streptomyces, novel genes (vanK and vanJ) are characterized with no counterparts found in the resistance clusters of pathogenic bacteria. The expression of vancomycin resistance pathway is induced by the VanS-VanR two component system, and D-Ala-D-Lac or D-Ala-D-Ser dipsipeptides are formed in place of D-Ala-D-Ala dipeptide. Thus, VCM cannot bind to pentadepsipeptide[D-Lac] or pentadepsipeptide[D-Ser]. The D-Ala-D-Lac variation shows high levels of resistance to VCM, especially in VanA type, wheras the D-Ala-D-Ser variation shows low levels of resistance. The modified pepidoglycan can interact with cross-linking enzymes (PBPs), thus cell wall is successfully formed.

[Genes]
E3E15_01770: phospho-N-acetylmuramoyl-pentapeptide-transferase [K01000; EC 2.7.8.13]
alr (E3E15_02535): alanine racemase [K01775; EC 5.1.1.1]
E3E15_00460: D-alanine--D-alanine ligase [K01921; EC 6.3.2.4]
murF (E3E15_05750): UDP-N-acetylmuramoyl-tripeptide--D-alanyl-D-alanine ligase [K01929; EC 6.3.2.10]
murG (E3E15_02905): undecaprenyldiphospho-muramoylpentapeptide beta-N-acetylglucosaminyltransferase [K02563; EC 2.4.1.227]
E3E15_03375: D-alanyl-D-alanine carboxypeptidase family protein [K07260; EC 3.4.17.14]
